UDP-alpha-D-xylose biosynthesis in Kockovaella imperatae

Class: Nucleotide-sugar biosynthesis. Proteins placed by automatic annotation (unreviewed entries).

Sub-pathway: UDP-alpha-D-xylose from UDP-alpha-D-glucuronate
Step 1 of 1: UDP-glucuronate decarboxylase (EC 4.1.1.35). Genes: BD324DRAFT_588785 (A0A1Y1UMR4)
  UDP-alpha-D-glucuronate + H(+) = UDP-alpha-D-xylose + CO2 [RHEA:23916]
